Bacterial secretion system - Treponema pallidum subsp. pallidum Nichols
KEGG pathway tpa03070
Organism: Treponema pallidum subsp. pallidum Nichols (Prokaryotes > Bacteria > Spirochaetota > Treponema)
Genes are placed on KEGG's reference pathway by orthology. The organism may not use every step.
Class: Environmental Information Processing > Membrane transport

Gram-negative bacteria secrete a wide range of proteins whose functions include biogenesis of organelles, such as pilli and flagella, nutrient acquisition, virulence, and efflux of drugs and other toxins. Six distinct secretion systems have been shown to mediate protein export through the inner and outer membranes of Gram-negative bacteria. These pathways are highly conserved throughout the Gram-negative bacterial species. In Gram-positive bacteria, secreted proteins are commonly translocated across the single membrane by the Sec pathway or the two-arginine (Tat) pathway.

Genes:
* TP_0410: protein-export membrane protein (secD) [K03072]
* TP_0411: protein-export membrane protein (secF) [K03074]
* TP_0235: preprotein translocase subunit (secE) [K03073]
* TP_0536: predicted coding region TP0536 [K03075]
* TP_0208: preprotein translocase subunit (secY) [K03076]
* TP_0949: membrane protein [K03217]
* TP_0379: preprotein translocase subunit (secA) [K03070; EC 7.4.2.8]
* TP_0578: cell division protein (ftsY) [K03110]
* TP_0416: signal recognition particle protein (ffh) [K03106; EC 3.6.5.4]

Compounds on the reference map, across all species:
ATP
